Arginine and proline metabolism in Leishmania major strain Friedlin
Subsystem of Path2Models BMID000000141763, a genome-scale metabolic model of Leishmania major strain Friedlin. It holds 34 reactions and 35 genes.
The model assigns no subsystems; reactions are grouped by the KEGG pathway of their KEGG reaction, so a group may be only a fragment of its pathway. Arrows are two-way because the pipeline did not curate directions.

1. L-Glutamate:ammonia ligase (ADP-forming), EC 6.3.1.2
   H(+) + L-glutamine zwitterion + ADP + phosphate <=> NH4(+) + ATP + L-glutamate  (intracellular)
   Genes: LMJF_06_0370 or MetaCyc_G3IU_7912_MONOMER

2. L-glutamate:NAD+ oxidoreductase (deaminating), EC 1.4.1.2, 1.4.1.3, 1.4.1.4
   H2O + NAD(+) + L-glutamate <=> H(+) + NADH(2-) + NH4(+) + 2-oxoglutarate  (intracellular)
   Genes: GDH [LMJF_15_1010] or LMJF_28_2910 or LMJF_24_0370

3. L-Glutamate:NADP+ oxidoreductase (deaminating), EC 1.4.1.13, 1.4.1.2, 1.4.1.3, 1.4.1.4
   H2O + NADP(+) + L-glutamate <=> H(+) + NH4(+) + 2-oxoglutarate + NADPH  (intracellular)
   Genes: LMJF_28_2910 or GDH [LMJF_15_1010] or LMJF_24_0370 or MetaCyc_G3IU_3594_MONOMER or MetaCyc_G3IU_6510_MONOMER

4. L-erythro-4-hydroxyglutamate:2-oxoglutarate aminotransferase, EC 2.6.1.1, 2.6.1.23
   2-oxoglutarate + 4-hydroxy-L-glutamate(1-) <=> L-glutamate + D-4-hydroxy-2-oxoglutarate  (intracellular)
   Genes: LMJF_24_0370

5. D-Aspartate:2-oxoglutarate aminotransferase, EC 2.6.1.21
   4-hydroxy-L-glutamate(1-) + oxaloacetate <=> D-4-hydroxy-2-oxoglutarate + D-aspartate(1-)  (intracellular)
   Genes: LMJF_24_0370

6. ATP:L-glutamate 5-phosphotransferase, EC 2.7.2.11
   ATP + L-glutamate <=> L-gamma-glutamyl phosphate(2-) + ADP  (intracellular)
   Genes: LMJF_26_2710 or MetaCyc_G3IU_2222_MONOMER or MetaCyc_G3IU_4214_MONOMER

7. L-glutamate-5-semialdehyde:NADP+ 5-oxidoreductase (phosphorylating), EC 1.2.1.41
   H(+) + L-gamma-glutamyl phosphate(2-) + NADPH <=> L-glutamic 5-semialdehyde zwitterion + NADP(+) + phosphate  (intracellular)
   Genes: LMJF_32_3140 or MetaCyc_G3IU_2222_MONOMER or MetaCyc_G3IU_8309_MONOMER

8. R03314
   H(+) + H2O + (S)-1-pyrroline-5-carboxylate <=> L-glutamic 5-semialdehyde zwitterion  (intracellular)

9. L-Proline:NADP+ 5-oxidoreductase, EC 1.5.1.2
   2 H(+) + (S)-1-pyrroline-5-carboxylate + NADPH <=> L-proline + NADP(+)  (intracellular)
   Genes: P5CR [LMJF_13_1680] or MetaCyc_G3IU_6772_MONOMER

10. trans-4-Hydroxy-L-proline:NADP+ 5-oxidoreductase, EC 1.5.1.12, 1.5.1.2
   H(+) + H(+) + NADPH + 1-pyrroline-3-hydroxy-5-carboxylate <=> NADP(+) + trans-4-hydroxy-L-proline zwitterion  (intracellular)
   Genes: P5CR [LMJF_13_1680]

11. trans-4-Hydroxy-L-proline:NAD+ 5-oxidoreductase, EC 1.5.1.12, 1.5.1.2
   H(+) + H(+) + NADH(2-) + 1-pyrroline-3-hydroxy-5-carboxylate <=> NAD(+) + trans-4-hydroxy-L-proline zwitterion  (intracellular)
   Genes: P5CR [LMJF_13_1680]

12. trans-4-Hydroxy-L-proline:(acceptor) oxidoreductase, EC 1.5.-.-, 1.5.1.12, 1.5.99.8
   H(+) + FADH2 + 1-pyrroline-3-hydroxy-5-carboxylate <=> trans-4-hydroxy-L-proline zwitterion + FAD  (intracellular)
   Genes: P5CR [LMJF_13_1680]

13. L-Proline:NAD+ 5-oxidoreductase, EC 1.5.1.2, 1.5.99.8
   H(+) + H(+) + NADH(2-) + (S)-1-pyrroline-5-carboxylate <=> L-proline + NAD(+)  (intracellular)
   Genes: P5CR [LMJF_13_1680]

14. 4-aminobutanal:NAD+ 1-oxidoreductase, EC 1.2.1.-, 1.2.1.19, 1.2.1.3
   H2O + 4-ammoniobutanal + NAD(+) <=> 2 H(+) + NADH(2-) + 4-aminobutanoate  (intracellular)
   Genes: ALDH2 [LMJF_25_1120]

15. 4-Aminobutyraldehyde:NAD+ oxidoreductase, EC 1.2.1.3
   H2O + 4-ammoniobutanal + NADP(+) <=> 2 H(+) + 4-aminobutanoate + NADPH  (intracellular)
   Genes: ALDH2 [LMJF_25_1120]

16. N4-Acetylaminobutanal:NAD+ oxidoreductase, EC 1.2.1.3
   2 H(+) + NADH(2-) + 4-acetamidobutanoate <=> 4-acetamidobutanal + H2O + NAD(+)  (intracellular)
   Genes: ALDH2 [LMJF_25_1120]

17. (S)-1-pyrroline-5-carboxylate:NAD+ oxidoreductase, EC 1.5.1.-, 1.5.1.12
   2 H2O + (S)-1-pyrroline-5-carboxylate + NAD(+) <=> H(+) + NADH(2-) + L-glutamate  (intracellular)
   Genes: MetaCyc_G3IU_8278_MONOMER

18. L-Glutamine amidohydrolase, EC 1.4.1.13, 1.4.7.1, 3.5.1.2, 3.5.1.38, 4.3.3.6, 6.3.5.4, 6.3.5.5
   H2O + L-glutamine zwitterion <=> NH4(+) + L-glutamate  (intracellular)
   Genes: LMJF_06_0370

19. N2-Acetyl-L-ornithine:L-glutamate N-acetyltransferase, EC 2.3.1.35
   L-ornithinium(1+) + N-acetyl-L-glutamate(2-) <=> N(2)-acetyl-L-ornithine zwitterion + L-glutamate  (intracellular)
   Genes: LMJF_07_0270

20. N2-Acetyl-L-ornithine amidohydrolase, EC 3.5.1.14, 3.5.1.16
   H2O + N(2)-acetyl-L-ornithine zwitterion <=> L-ornithinium(1+) + acetate  (intracellular)
   Genes: LMJF_07_0270 or MetaCyc_G3IU_2698_MONOMER or MetaCyc_G3IU_7785_MONOMER

21. L-ornithine carboxy-lyase (putrescine-forming), EC 4.1.1.17
   H(+) + L-ornithinium(1+) <=> putrescine + CO(2)  (intracellular)
   Genes: LMJF_12_0280 or MetaCyc_G3IU_7051_MONOMER

22. S-adenosyl-L-methionine carboxy-lyase [(5-deoxy-5-adenosyl)(3-aminopropyl)methylsulfonium-forming], EC 4.1.1.50
   H(+) + S-adenosyl-L-methionine <=> CO(2) + S-adenosylmethioninaminium  (intracellular)
   Genes: ADOMETC [LMJF_30_3110] or LMJF_30_3120 or MetaCyc_G3IU_2951_MONOMER or MetaCyc_G3IU_2950_MONOMER

23. S-adenosylmethioninamine:putrescine 3-aminopropyltransferase, EC 2.5.1.16
   H(+) + spermidine(3+) + 5'-S-methyl-5'-thioadenosine <=> putrescine + S-adenosylmethioninaminium  (intracellular)
   Genes: LMJF_04_0580 or MetaCyc_G3IU_8142_MONOMER

24. S-adenosylmethioninamine:spermidine 3-aminopropyltransferase, EC 2.5.1.16, 2.5.1.22
   H(+) + 5'-S-methyl-5'-thioadenosine + spermine(4+) <=> spermidine(3+) + S-adenosylmethioninaminium  (intracellular)
   Genes: LMJF_04_0580

25. Agmatine amidinohydrolase, EC 3.5.3.11
   H2O + agmatinium(2+) <=> urea + putrescine  (intracellular)
   Genes: LMJF_23_0070 or MetaCyc_G3IU_5170_MONOMER

26. L-Arginine amidinohydrolase, EC 3.5.3.1
   H2O + L-argininium(1+) <=> L-ornithinium(1+) + urea  (intracellular)
   Genes: MetaCyc_G3IU_1132_MONOMER

27. Carbamoyl-phosphate:L-ornithine carbamoyltransferase, EC 2.1.3.3
   H(+) + L-citrulline zwitterion + phosphate <=> L-ornithinium(1+) + carbamoyl phosphate(2-)  (intracellular)

28. Carbon-dioxide:ammonia ligase (ADP-forming,carbamate-phosphorylating), EC 6.3.4.16
   3 H(+) + carbamoyl phosphate(2-) + 2 ADP + phosphate <=> CO(2) + NH4(+) + H2O + 2 ATP  (intracellular)
   Genes: MetaCyc_G3IU_6386_MONOMER

29. L-arginine carboxy-lyase (agmatine-forming), EC 4.1.1.19
   H(+) + L-argininium(1+) <=> CO(2) + agmatinium(2+)  (intracellular)

30. N-acetyl-L-citrulline amidohydrolase, EC 3.5.1.16, 3.5.1.-
   H2O + N-acetyl-L-citrullinate <=> L-citrulline zwitterion + acetate  (intracellular)
   Genes: LMJF_07_0270 or MetaCyc_G3IU_2698_MONOMER or MetaCyc_G3IU_7785_MONOMER

31. L-Citrulline:L-aspartate ligase (AMP-forming), EC 6.3.4.5
   H(+) + diphosphate(3-) + AMP + (N(omega)-L-arginino)succinate(1-) <=> L-citrulline zwitterion + ATP + L-aspartate(1-)  (intracellular)
   Genes: LMJF_23_0260 or MetaCyc_G3IU_5149_MONOMER

32. L-Arginine,NADPH:oxygen oxidoreductase (nitric-oxide-forming), EC 1.14.13.165, 1.14.13.39
   4 H2O + 2 L-citrulline zwitterion + 2 nitric oxide + 3 NADP(+) <=> H(+) + 4 dioxygen + 3 NADPH + 2 L-argininium(1+)  (intracellular)
   Genes: MetaCyc_G3IU_5785_MONOMER

33. 2-(Nomega-L-arginino)succinate arginine-lyase (fumarate-forming), EC 4.3.2.1
   L-argininium(1+) + fumarate(2-) <=> (N(omega)-L-arginino)succinate(1-)  (intracellular)

34. L-proline:(acceptor) oxidoreductase, EC 1.5.99.8
   H(+) + AH2 + (S)-1-pyrroline-5-carboxylate <=> L-proline + an oxidized electron acceptor  (intracellular)
   Genes: P5CR [LMJF_13_1680] or MetaCyc_G3IU_4327_MONOMER

Genes: LMJF_23_0260, MetaCyc_G3IU_5149_MONOMER, GDH, LMJF_28_2910, LMJF_24_0370, MetaCyc_G3IU_3594_MONOMER, MetaCyc_G3IU_6510_MONOMER, LMJF_06_0370, MetaCyc_G3IU_7912_MONOMER, LMJF_04_0580, MetaCyc_G3IU_8142_MONOMER, ADOMETC, LMJF_30_3120, MetaCyc_G3IU_2951_MONOMER, MetaCyc_G3IU_2950_MONOMER, LMJF_07_0270, MetaCyc_G3IU_2698_MONOMER, MetaCyc_G3IU_7785_MONOMER, P5CR, MetaCyc_G3IU_6772_MONOMER, LMJF_23_0070, MetaCyc_G3IU_5170_MONOMER, LMJF_12_0280, MetaCyc_G3IU_7051_MONOMER, LMJF_26_2710, MetaCyc_G3IU_2222_MONOMER, MetaCyc_G3IU_4214_MONOMER, LMJF_32_3140, MetaCyc_G3IU_8309_MONOMER, ALDH2, MetaCyc_G3IU_4327_MONOMER, MetaCyc_G3IU_5785_MONOMER, MetaCyc_G3IU_1132_MONOMER, MetaCyc_G3IU_8278_MONOMER, MetaCyc_G3IU_6386_MONOMER